71388.4 (emmamglass/ProbioticsAndWomensHealth): Alanine, aspartate and glutamate metabolism
Organism: Vibrio halioticoli
22 reactions and 27 genes.
The model file names no subsystems; reactions are grouped by the subsystem or pathway that their identifiers have in BiGG, VMH, KEGG or MetaCyc, so a group may be only a fragment of its pathway.
The model names genes by KEGG entries, such as thap:FNC98_14065. These are probably homologs, not this organism's own genes.

reaction | equation | compartment | EC | gene rule | PMID
rxn33563_c: (S)-1-Pyrroline-5-Carboxylate:Nadp+ Oxidoreductase | NADP + 1-Pyrroline-5-carboxylate + 2 H2O ⇌ NADPH + L-Glutamate + H+ | cytosol | 1.5.1.12 | thap:FNC98_14065 or vbr:A6E01_13120 | -
rxn32901_c: 1-Pyrroline-5-Carboxylate Dehydrogenase | 2 H2O + NAD + 1-Pyrroline-5-carboxylate ⇌ NADH + L-Glutamate + H+ | cytosol | 1.5.1.12 | thap:FNC98_14065 or vbr:A6E01_13120 | -
rxn34786_c: GLUDC | L-Glutamate + H+ → GABA + CO2 | cytosol | 4.1.1.15 | mhc:MARHY3487 | -
rxn19827_c: L-Glutamate:NAD+ oxidoreductase (deaminating) | H2O + NAD + L-Glutamate ⇌ NADH + NH3 + 2-Oxoglutarate + H+ | cytosol | 1.4.1.2, 1.4.1.3, 1.4.1.4 | vbr:A6E01_06640 | -
rxn30355_c: 2-oxoglutarate-glutamate aminotransferase | 2-Oxoglutarate + L-Aspartate ⇌ L-Glutamate + Oxaloacetate | cytosol | 2.6.1.1 | vbr:A6E01_16095 | -
rxn32371_c: Glucosamine--Fructose-6-Phosphate Aminotransferase (Isomerizing) | L-Glutamine + D-fructose-6-phosphate ⇌ L-Glutamate + D-Glucosamine phosphate | cytosol | 2.6.1.16 | vbr:A6E01_11225 | -
rxn27889_c: GOGAT | NADP + 2 L-Glutamate ⇌ NADPH + 2-Oxoglutarate + L-Glutamine + H+ | cytosol | 1.4.1.13 | vbr:A6E01_02190 or vbr:A6E01_02185 | -
rxn27887_c: Glutamate Dehydrogenase 2 | H2O + NADP + L-Glutamate ⇌ NADPH + NH3 + 2-Oxoglutarate + H+ | cytosol | 1.4.1.3, 1.4.1.4 | vbr:A6E01_02190 or sacz:AOT14_29160 or vbr:A6E01_02185 | -
rxn38029_c: ALT | 2-Oxoglutarate + L-Alanine ⇌ Pyruvate + L-Glutamate | cytosol | 2.6.1.2 | vbr:A6E01_03720 | -
rxn00278_c: L-Alanine:NAD+ oxidoreductase (deaminating) | H2O + NAD + L-Alanine ⇌ NADH + NH3 + Pyruvate + H+ | cytosol | 1.4.1.1 | vbr:A6E01_08275 | -
rxn32557_c: Alanine--Glyoxylate Aminotransferase | L-Alanine + Glyoxalate ⇌ Pyruvate + Glycine | cytosol | 2.6.1.44 | vbr:A6E01_11640 | -
rxn19836_c: Glutamate-Ammonia Ligase | ATP + NH3 + L-Glutamate → ADP + Phosphate + L-Glutamine + H+ | cytosol | 6.3.1.2 | vbr:A6E01_00660 | -
rxn30680_c: GLUN | H2O + L-Glutamine → NH3 + L-Glutamate | cytosol | 3.5.1.2, 3.5.1.38, 6.3.5.4 | vbr:A6E01_02145 or vbr:A6E01_11110 or vbr:A6E01_02140 or haxi:HAALTHF_04080n | -
rxn38046_c: AS | H2O + ATP + L-Aspartate + L-Glutamine → PPi + AMP + L-Glutamate + 2 H+ + L-Asparagine | cytosol | 6.3.5.4 | vbr:A6E01_09355 | -
rxn30618_c: ASNN | L-Asparagine + H2O → L-Aspartate + NH3 | cytosol | 3.5.1.1, 3.5.1.38 | vbr:A6E01_08365 | -
rxn27717_c: ARGSS | Citrulline + ATP + L-Aspartate → PPi + AMP + 2 H+ + L-Argininosuccinate | cytosol | 6.3.4.5 | vbr:A6E01_01035 or ham:HALO0705 | -
rxn27716_c: 2-(Nomega-L-arginino)succinate arginine-lyase (fumarate-forming) | L-Argininosuccinate ⇌ L-Arginine + Fumarate | cytosol | 4.3.2.1 | bve:AK36_3727 or vbr:A6E01_01040 | -
rxn00347_c: L-Aspartate ammonia-lyase | L-Aspartate ⇌ NH3 + Fumarate | cytosol | 3.5.1.38, 4.3.1.1 | vbr:A6E01_12165 | -
rxn32053_c: L-ASPARTATE-OXIDASE-RXN | H2O + O2 + L-Aspartate → NH3 + H2O2 + Oxaloacetate | cytosol | 1.4.3.16, 1.4.3.2 | vbr:A6E01_10935 | -
rxn24177_c: 2-Oxosuccinamate amidohydrolase | 2-Oxosuccinamate + H2O ⇌ NH3 + Oxaloacetate | cytosol | 3.5.1.-, 3.5.1.3 | hgn:E6W36_08880 | -
rxn00348_c: Aspartate Racemase | L-Aspartate ⇌ D-Aspartate | cytosol | 5.1.1.13 | vbr:A6E01_08745 | -
rxn31885_c: 2-Oxoglutaramate amidohydrolase | 2-Oxoglutaramate + H2O ⇌ NH3 + 2-Oxoglutarate | cytosol | 3.5.1.-, 3.5.1.111, 3.5.1.3 | hgn:E6W36_08880 | -